Amino acid catabolism

Organism: Nicotiana attenuata
Source: Plant Reactome R-NAT-5655124; GO: amino acid catabolic process (GO:0009063)

Inferred computationally, by protein orthology, from the curated rice pathway; names of forms and residue numbers follow that pathway's proteins.

Parent pathway: Amino acid metabolism
Child pathways:
- Asparagine degradation I
- Glutamate degradation
- Lysine degradation I
- Lysine degradation II
- Phenylalanine degradation III
- Threonine degradation
- tyrosine degradation I
- Proline degradation
- Valine degradation
- Cysteine degradation

Genes (sub-pathways included) (64): 2MBCD, A4A49_01498, A4A49_12742, A4A49_20651, ADH3, ADHIII, ALDH2B4, ALDH5F1, ALDH6B2_0, ALDH6B2_1, ALDH7B4, BCAT2_0, BCAT2_1, BCAT2_2, BCAT2_3, BCAT2_4, CPNIFS3, DCE, DIN4, GABA-TP1, GABA-TP2, GABA-TP3, GAD1, GAD4_0, GAD4_1, HGO, HPPD, IVD, LCD, LKR/SDH, LOC109207571, LOC109208775, LOC109209272, LOC109210781, LOC109215385, LOC109217508, LOC109217844, LOC109218488, LOC109220483, LOC109220829, LOC109221504, LOC109221888, LOC109223109, LOC109223541, LOC109223770, LOC109225449, LOC109230869, LOC109233001, LOC109234219, LOC109234538, LOC109238819, LOC109240631, LOC109244390, NIFS1, PAT_1, POX1_2, POX2, SOX, STR1_0, STR1_1, TAT_0, TAT_1, TAT_3, THA1_0